Glyoxylate cycle in Aurantiacibacter arachoides

Class: Carbohydrate metabolism. Proteins placed by automatic annotation (unreviewed entries).

Sub-pathway: (S)-malate from isocitrate
Step 2 of 2: malate synthase (EC 2.3.3.9). Genes: glcB (GRI62_10975, A0A845A5A7)
  glyoxylate + acetyl-CoA + H2O = (S)-malate + CoA + H(+) [RHEA:18181]
